Organism: Cyanidioschyzon merolae
Source: MapMan bin assignment (Mercator4 X4, Ensembl Plants 39)

Genes assigned to this bin (3):
- CYME_CMT203C (similar to aspartyl protease)
- CYME_CMN194C (cathepsin D precursor)
- CYME_CMN193C (pepsin A precursor)

MapMan bin: Protein degradation > peptidase families > aspartic-type peptidase activities > pepsin-type protease
Identifier: 19.5.3.1
Parent bin: Protein degradation > peptidase families > aspartic-type peptidase activities
